oleate biosynthesis I (plants)

Organism: Zea mays Ki11
Source: MaizeGDB_E2P2_Ki11 E2P2 pathway table (computationally predicted pathway/genome database)

Identifier: PWY-5147
Synonyms: stearoyl-ACP desaturation pathway
Pathway class: Oleate Biosynthesis
Linked pathways: a stearoyl-[acp] -> stearate biosynthesis II (bacteria and plants)
Evidence in the reference record: computational

Summary (from the reference record of this pathway):
In most plants, the primary products of the fatty acid biosynthesis pathway (fatty acid elongation -- saturated) are palmitoyl-ACP (16:0-ACP) and stearoyl-ACP (18:0-ACP) which give rise to the two commonly found saturated fatty acids palmitate (16:0) and stearate (18:0) respectively. In addition to saturated fatty acids, plants also produce a large amount of unsaturated fatty acids such as 16:1, 16:2, 16:3, 18:1, 18:2, and 18:3. Stearoyl-ACP desaturase (a delta9 desaturase) is ubiquitous to plants. It introduces the first double bond to stearoyl-ACP in generating oleoyl-ACP (18:1-ACP) which gives rise to oleate (18:1), the most common mono-unsaturated fatty acid. After free oleate and palmitate have been incorporated into lipids, additional double bounds are inserted to give rise to 16:1, 16:2, 16:3, 18:2, and 18:3 unsaturated fatty acids (glycolipid desaturation, phospholipid desaturation).

Reactions in order:
1. a stearoyl-[acp] + 2 reduced ferredoxin [iron-sulfur] cluster + dioxygen + 2 H+ => an oleoyl-[acp] + 2 oxidized ferredoxin [iron-sulfur] cluster + 2 H2O (EC 1.14.19.2; RXN-7903)
   enzyme: stearoyl-[acyl-carrier-protein] 9-desaturase, encoded by Zm00030ab025230, Zm00030ab026520, Zm00030ab058210, Zm00030ab085290, Zm00030ab143390, Zm00030ab159660, Zm00030ab181290, Zm00030ab226850, Zm00030ab319990, Zm00030ab367060, Zm00030ab368520, Zm00030ab417430, Zm00030ab425040
2. an oleoyl-[acp] + H2O => a soluble [acyl-carrier protein] + oleate + H+ (EC 3.1.2.14; 3.1.2.14-RXN)
   enzyme: oleoyl-[acyl-carrier-protein] hydrolase, encoded by Zm00030ab023240, Zm00030ab023250, Zm00030ab094730, Zm00030ab102320, Zm00030ab271100, Zm00030ab277700, Zm00030ab319830, Zm00030ab361050, Zm00030ab380170, Zm00030ab388180, Zm00030ab388540, Zm00030ab437250
3. oleate + coenzyme A + ATP => oleoyl-CoA + AMP + diphosphate (EC 6.2.1.3; RXN-9644)
   enzyme: long-chain-fatty-acid--CoA ligase, encoded by Zm00030ab082650, Zm00030ab093520, Zm00030ab118900, Zm00030ab152290, Zm00030ab156700, Zm00030ab156810, Zm00030ab158100, Zm00030ab197150, Zm00030ab197900, Zm00030ab202110, Zm00030ab203240, Zm00030ab379310, Zm00030ab407900, Zm00030ab411230, Zm00030ab421190, Zm00030ab438020

Genes (41): Zm00030ab025230, Zm00030ab026520, Zm00030ab058210, Zm00030ab085290, Zm00030ab143390, Zm00030ab159660, Zm00030ab181290, Zm00030ab226850, Zm00030ab319990, Zm00030ab367060, Zm00030ab368520, Zm00030ab417430, Zm00030ab425040, Zm00030ab023240, Zm00030ab023250, Zm00030ab094730, Zm00030ab102320, Zm00030ab271100, Zm00030ab277700, Zm00030ab319830, Zm00030ab361050, Zm00030ab380170, Zm00030ab388180, Zm00030ab388540, Zm00030ab437250, Zm00030ab082650, Zm00030ab093520, Zm00030ab118900, Zm00030ab152290, Zm00030ab156700, Zm00030ab156810, Zm00030ab158100, Zm00030ab197150, Zm00030ab197900, Zm00030ab202110, Zm00030ab203240, Zm00030ab379310, Zm00030ab407900, Zm00030ab411230, Zm00030ab421190, Zm00030ab438020
